One subsystem of EMBL GEMs Ornithinibacillus californiensis DSM 16628, a genome-scale metabolic model of Ornithinibacillus californiensis DSM 16628: 3 reactions and 5 genes.
The model file names no subsystems; reactions are grouped by the subsystem or pathway that their identifiers have in BiGG, VMH, KEGG or MetaCyc, so a group may be only a fragment of its pathway.

- ATP + Coenzyme A + Hexadecanoate (n-C16:0) -> AMP + Palmitoyl-CoA (n-C16:0CoA) + Diphosphate in the cytosol. Fatty acid  CoA ligase  hexadecanoate (EC 6.2.1.3), encoded by WP_047982914.1 or WP_047983093.1 or WP_047983106.1 or WP_047985029.1 or WP_053075020.1.
- ATP + Coenzyme A + Hexadecenoate (n-C16:1) -> AMP + Hexadecenoyl-CoA (n-C16:1CoA) + Diphosphate in the cytosol. Fatty acid  CoA ligase  hexadecenoate, encoded by WP_047982914.1 or WP_047983093.1 or WP_047985029.1.
- ATP + Coenzyme A + Octadecenoate (n-C18:1) -> AMP + Octadecenoyl-CoA (n-C18:1CoA) + Diphosphate in the cytosol. Fatty acid  CoA ligase  octadecenoate, encoded by WP_047982914.1 or WP_047983093.1 or WP_047985029.1.

Subsystem: Fatty acid activation